Glycerolipid metabolism in Arenaria interpres

Class: Lipid metabolism. Proteins placed by automatic annotation (unreviewed entries).

Member: diacylglycerol kinase (ATP) (EC 2.7.1.107). Genes: Dgkd (AREINT_R12980, A0A7L0HS15), Dgkh (AREINT_R02360, A0A7L0I6R8)
  a 1,2-diacyl-sn-glycerol + ATP = a 1,2-diacyl-sn-glycero-3-phosphate + ADP + H(+) [RHEA:10272]
  1,2-di-(9Z-octadecenoyl)-sn-glycerol + ATP = 1,2-di-(9Z-octadecenoyl)-sn-glycero-3-phosphate + ADP + H(+) [RHEA:40327]
Member: diacylglycerol kinase (ATP) (EC 2.7.1.107). Genes: Dgki (AREINT_R12282, A0A7L0HDA2)
  a 1,2-diacyl-sn-glycerol + ATP = a 1,2-diacyl-sn-glycero-3-phosphate + ADP + H(+) [RHEA:10272]
  1,2-di-(9Z-octadecenoyl)-sn-glycerol + ATP = 1,2-di-(9Z-octadecenoyl)-sn-glycero-3-phosphate + ADP + H(+) [RHEA:40327]
  1-octadecanoyl-2-(5Z,8Z,11Z,14Z-eicosatetraenoyl)-sn-glycerol + ATP = 1-octadecanoyl-2-(5Z,8Z,11Z,14Z-eicosatetraenoyl)-sn-glycero-3-phosphate + ADP + H(+) [RHEA:40323]
Member: diacylglycerol kinase (ATP) (EC 2.7.1.107); alkylglycerol kinase (EC 2.7.1.93). Genes: Dgkz (AREINT_R13679, A0A7L0I4R9)
  a 1,2-diacyl-sn-glycerol + ATP = a 1,2-diacyl-sn-glycero-3-phosphate + ADP + H(+) [RHEA:10272]
  1,2-di-(9Z-octadecenoyl)-sn-glycerol + ATP = 1,2-di-(9Z-octadecenoyl)-sn-glycero-3-phosphate + ADP + H(+) [RHEA:40327]
  1-octadecanoyl-2-(5Z,8Z,11Z,14Z-eicosatetraenoyl)-sn-glycerol + ATP = 1-octadecanoyl-2-(5Z,8Z,11Z,14Z-eicosatetraenoyl)-sn-glycero-3-phosphate + ADP + H(+) [RHEA:40323]
  1,2-didecanoyl-sn-glycerol + ATP = 1,2-didecanoyl-sn-glycero-3-phosphate + ADP + H(+) [RHEA:43428]
  1-O-hexadecyl-2-acetyl-sn-glycerol + ATP = 1-O-hexadecyl-2-acetyl-sn-glycero-3-phosphate + ADP + H(+) [RHEA:41676]
  1-O-hexadecyl-sn-glycerol + ATP = 1-O-hexadecyl-sn-glycero-3-phosphate + ADP + H(+) [RHEA:41672]
  a 1-O-alkyl-sn-glycerol + ATP = a 1-O-alkyl-sn-glycero-3-phosphate + ADP + H(+) [RHEA:16937]
  1-O-alkyl-2-acyl-sn-glycerol + ATP = 1-O-alkyl-2-acyl-sn-glycero-3-phosphate + ADP + H(+) [RHEA:44072]
  1-O-hexadecyl-2-(9Z-octadecenoyl)-sn-glycerol + ATP = 1-O-hexadecyl-2-(9Z-octadecenoyl)-sn-glycero-3-phosphate + ADP + H(+) [RHEA:40407]
  1-O-hexadecyl-2-(5Z,8Z,11Z,14Z-eicosatetraenoyl)-sn-glycerol + ATP = 1-O-hexadecyl-2-(5Z,8Z,11Z,14Z-eicosatetraenoyl)-sn-glycero-3-phosphate + ADP + H(+) [RHEA:40403]
  1-hexadecanoyl-2-(9Z-octadecenoyl)-sn-glycerol + ATP = 1-hexadecanoyl-2-(9Z-octadecenoyl)-sn-glycero-3-phosphate + ADP + H(+) [RHEA:43416]
  1-eicosanoyl-2-(5Z,8Z,11Z,14Z)-eicosatetraenoyl-sn-glycerol + ATP = 1-eicosanoyl-2-(5Z,8Z,11Z,14Z)-eicosatetraenoyl-sn-glycero-3-phosphate + ADP + H(+) [RHEA:40331]
  1,2-di-(5Z,8Z,11Z,14Z)-eicosatetraenoyl-sn-glycerol + ATP = 1,2-di-(5Z,8Z,11Z,14Z)-eicosatetraenoyl-sn-glycero-3-phosphate + ADP + H(+) [RHEA:40351]
  1-hexadecanoyl-2-(5Z,8Z,11Z,14Z-eicosatetraenoyl)-sn-glycerol + ATP = 1-hexadecanoyl-2-(5Z,8Z,11Z,14Z-eicosatetraenoyl)-sn-glycero-3-phosphate + ADP + H(+) [RHEA:40335]
  1,2-ditetradecanoyl-sn-glycerol + ATP = 1,2-ditetradecanoyl-sn-glycero-3-phosphate + ADP + H(+) [RHEA:43444]
  1-octadecanoyl-2-(4Z,7Z,10Z,13Z,16Z,19Z-docosahexaenoyl)-sn-glycerol + ATP = 1-octadecanoyl-2-(4Z,7Z,10Z,13Z,16Z,19Z-docosahexaenoyl)-sn-glycero-3-phosphate + ADP + H(+) [RHEA:40359]
  1-octadecanoyl-2-(9Z-octadecenoyl)-sn-glycerol + ATP = 1-octadecanoyl-2-(9Z-octadecenoyl)-sn-glycero-3-phosphate + ADP + H(+) [RHEA:43424]
  1-(9Z-octadecenoyl)-2-hexadecanoyl-sn-glycerol + ATP = 1-(9Z)-octadecenoyl-2-hexadecanoyl-sn-glycero-3-phosphate + ADP + H(+) [RHEA:43420]
Member: diacylglycerol kinase (ATP) (EC 2.7.1.107). Genes: Dgkq (AREINT_R08382, A0A7L0I0P4)
  1,2-di-(9Z-octadecenoyl)-sn-glycerol + ATP = 1,2-di-(9Z-octadecenoyl)-sn-glycero-3-phosphate + ADP + H(+) [RHEA:40327]
  a 1,2-diacyl-sn-glycerol + ATP = a 1,2-diacyl-sn-glycero-3-phosphate + ADP + H(+) [RHEA:10272]
Member: diacylglycerol kinase (ATP) (EC 2.7.1.107); acylglycerol kinase (EC 2.7.1.94); ceramide kinase (EC 2.7.1.138). Genes: Agk (AREINT_R09149, A0A7L0H7H5)
  1,2-di-(9Z-octadecenoyl)-sn-glycerol + ATP = 1,2-di-(9Z-octadecenoyl)-sn-glycero-3-phosphate + ADP + H(+) [RHEA:40327]
  a 1,2-diacyl-sn-glycerol + ATP = a 1,2-diacyl-sn-glycero-3-phosphate + ADP + H(+) [RHEA:10272]
  a monoacylglycerol + ATP = a monoacyl-sn-glycero-3-phosphate + ADP + H(+) [RHEA:19293]
  a 1-acyl-sn-glycerol + ATP = a 1-acyl-sn-glycero-3-phosphate + ADP + H(+) [RHEA:33747]
  1-(5Z,8Z,11Z,14Z-eicosatetraenoyl)-sn-glycerol + ATP = 1-(5Z,8Z,11Z,14Z-eicosatetraenoyl)-sn-glycero-3-phosphate + ADP + H(+) [RHEA:43328]
  1-(9Z-octadecenoyl)-sn-glycerol + ATP = 1-(9Z-octadecenoyl)-sn-glycero-3-phosphate + ADP + H(+) [RHEA:41079]
  1-hexadecanoyl-sn-glycerol + ATP = 1-hexadecanoyl-sn-glycero-3-phosphate + ADP + H(+) [RHEA:43308]
  N-(hexanoyl)sphing-4-enine + ATP = N-hexanoylsphing-4-enine 1-phosphate + ADP + H(+) [RHEA:43312]
  2-(5Z,8Z,11Z,14Z-eicosatetraenoyl)-glycerol + ATP = 2-(5Z,8Z,11Z,14Z-eicosatetraenoyl)-sn-glycero-3-phosphate + ADP + H(+) [RHEA:43316]
  an N-acylsphing-4-enine + ATP = an N-acylsphing-4-enine 1-phosphate + ADP + H(+) [RHEA:17929]
  a 2-acylglycerol + ATP = a 2-acyl-sn-glycerol 3-phosphate + ADP + H(+) [RHEA:39847]
Member: diacylglycerol kinase (ATP) (EC 2.7.1.107). Genes: Dgke (AREINT_R00605, A0A7L0HF65)
  1,2-di-(9Z-octadecenoyl)-sn-glycerol + ATP = 1,2-di-(9Z-octadecenoyl)-sn-glycero-3-phosphate + ADP + H(+) [RHEA:40327]
  a 1,2-diacyl-sn-glycerol + ATP = a 1,2-diacyl-sn-glycero-3-phosphate + ADP + H(+) [RHEA:10272]
  1-octadecanoyl-2-(9Z,12Z)-octadecadienoyl-sn-glycerol + ATP = 1-octadecanoyl-2-(9Z,12Z-octadecadienoyl)-sn-glycero-3-phosphate + ADP + H(+) [RHEA:40339]
  1-hexadecanoyl-2-(5Z,8Z,11Z,14Z-eicosatetraenoyl)-sn-glycerol + ATP = 1-hexadecanoyl-2-(5Z,8Z,11Z,14Z-eicosatetraenoyl)-sn-glycero-3-phosphate + ADP + H(+) [RHEA:40335]
  1,2-di-(5Z,8Z,11Z,14Z)-eicosatetraenoyl-sn-glycerol + ATP = 1,2-di-(5Z,8Z,11Z,14Z)-eicosatetraenoyl-sn-glycero-3-phosphate + ADP + H(+) [RHEA:40351]
  1-eicosanoyl-2-(5Z,8Z,11Z,14Z)-eicosatetraenoyl-sn-glycerol + ATP = 1-eicosanoyl-2-(5Z,8Z,11Z,14Z)-eicosatetraenoyl-sn-glycero-3-phosphate + ADP + H(+) [RHEA:40331]
  1,2-di-(9Z,12Z-octadecadienoyl)-sn-glycerol + ATP = 1,2-di-(9Z,12Z-octadecadienoyl)-sn-glycero-3-phosphate + ADP + H(+) [RHEA:40355]
